Valine, leucine and isoleucine biosynthesis - Wenzhouxiangella marina
KEGG pathway wma00290
Organism: Wenzhouxiangella marina (Prokaryotes > Bacteria > other Gammaproteobacteria > Wenzhouxiangella)
Derived from the reference map by orthology, which does not show that the pathway is active here.
Only part of this genome's gene assignments is listed here.
Class: Metabolism > Amino acid metabolism

## Reactions
* Pyruvate => (S)-2-Acetolactate. (S)-2-Acetolactate + CO2 <=> 2 Pyruvate (R00226, EC 2.2.1.6). Catalysed by acetolactate synthase I/II/III large subunit: WM2015_1346.
* 3-Methyl-2-oxobutanoic acid => L-Valine. L-Valine + 2-Oxoglutarate <=> 3-Methyl-2-oxobutanoic acid + L-Glutamate (R01214, EC 2.6.1.42). Catalysed by branched-chain amino acid aminotransferase: WM2015_91.
* 2-Oxobutanoate => (S)-2-Aceto-2-hydroxybutanoate. Pyruvate + 2-Oxobutanoate <=> (S)-2-Aceto-2-hydroxybutanoate + CO2 (R08648, EC 2.2.1.6). Catalysed by acetolactate synthase I/II/III large subunit: WM2015_1346.
* (S)-3-Methyl-2-oxopentanoic acid => L-Isoleucine. L-Isoleucine + 2-Oxoglutarate <=> (S)-3-Methyl-2-oxopentanoic acid + L-Glutamate (R02199, EC 2.6.1.42). Catalysed by branched-chain amino acid aminotransferase: WM2015_91.
* L-Threonine => 2-Oxobutanoate. L-Threonine <=> 2-Oxobutanoate + Ammonia (R00996, EC 4.3.1.19). Catalysed by threonine dehydratase: WM2015_2476.
* 3-Methyl-2-oxobutanoic acid <=> L-Valine. L-Valine + Pyruvate <=> 3-Methyl-2-oxobutanoic acid + L-Alanine (R01215, EC 2.6.1.66). Catalysed by alanine-synthesizing transaminase: WM2015_963.
* 3-Methyl-2-oxobutanoic acid => L-Valine. L-Valine + H2O + NAD+ <=> 3-Methyl-2-oxobutanoic acid + Ammonia + NADH + H+ (R01434, EC 1.4.1.9). Catalysed by leucine dehydrogenase: WM2015_1231.
* (S)-3-Methyl-2-oxopentanoic acid => L-Isoleucine. L-Isoleucine + NAD+ + H2O <=> (S)-3-Methyl-2-oxopentanoic acid + Ammonia + NADH + H+ (R02196, EC 1.4.1.9). Catalysed by leucine dehydrogenase: WM2015_1231.
* L-Leucine <=> 4-Methyl-2-oxopentanoate. L-Leucine + H2O + NAD+ <=> 4-Methyl-2-oxopentanoate + Ammonia + NADH + H+ (R01088, EC 1.4.1.9). Catalysed by leucine dehydrogenase: WM2015_1231.
* L-Leucine <=> 4-Methyl-2-oxopentanoate. L-Leucine + 2-Oxoglutarate <=> 4-Methyl-2-oxopentanoate + L-Glutamate (R01090, EC 2.6.1.42). Catalysed by branched-chain amino acid aminotransferase: WM2015_91.
